Exchange and demand reactions in Mycobacterium aromaticivorans JS19b1 JCM 16368
Subsystem of EMBL GEMs Mycobacterium aromaticivorans JS19b1 JCM 16368, a genome-scale metabolic model of Mycobacterium aromaticivorans JS19b1 JCM 16368. It holds 123 reactions.

Boundary reactions, extracellular space, both ways: (S)-Propane-1,2-diol; D-Glucose; H2O; H+; 2-Phosphoglycolate; 3 Hydroxyphenylacetic acid; 3-Oxoadipate; L-alanine-D-glutamate-meso-2,6-diaminoheptanedioate; Chloride; L Arabinitol; 4-Aminobutanoate; Acetoacetate; Acetaldehyde; N-Acetyl-D-glucosamine; Choline; Phosphate; Acetyl-cystine-bimane; Adenosine; Inosine; Ammonium; Acetamide; 2-Oxoglutarate; L-Malate; L-Cysteine; L-Arginine; Allantoin; Cys-Gly; Maltose; Maltotriose; N-Acetyl-D-glucosamine(anhydrous)N-Acetylmuramic acid; D Arabinose; Fe3+; L-Lysine; Ornithine; Potassium; L-Proline; Bimane; Butanesulfonate; Butyrate (n-C4:0); Calcium; Choline sulfate; Citrate; Magnesium; Mn2+; Co2+; Zinc; Succinate; CO2; L-Carnitine; Cytosine; Cu2+; O2; L-Glutamate; Cytidine; Deoxyadenosine; Decanoate (n-C10:0); Dodecanoate (n-C12:0); D-Galacturonate; Ethanolamine; Ethanesulfonate; Fe2+; Enterochelin; Folate; D-Fructose; Fumarate; Reduced glutathione; D-Gluconate; D-Glucarate; D-Glucuronate; Glycerol 3-phosphate; Glycine betaine; Glycogen; Guanosine; Guanine; Hydrogen sulfide; 3-hydroxycinnamic acid; Protoheme; Hexanesulfonate; L-Histidine; 4-Hydroxyphenylacetate; 3-(3-hydroxy-phenyl)propionate; Hypoxanthine; Taurine; Isethionate; Lactose; L-Lactate; Maltoheptaose; Molybdate; Undecaprenyl-diphospho-N-acetylmuramoyl-(N-acetylglucosamine)-L-ala-D-glu-meso-2,6-diaminopimeloyl-D-ala-D-ala; Undecaprenyl diphosphate; Methanesulfonate; Nitrite; Nitric oxide; Undecaprenyl diphosphate galactose-rhamnose-mannose-abequose-acetyl; Octanoate (n-C8:0); Phenylacetic acid; Phthiocerol dimycocerosate A (Mtb); (R)-Pantothenate; Propionate (n-C3:0); L-Prolinylglycine; Putrescine; Sulfate; Urate; Spermidine; D-Ribose; Salmochelin-S4-Fe-III; Salmochelin-S4; D-Sorbitol; Shikimate; Sulfur; Sulfoacetate; L-tartrate; Thiamin; Trehalose; Thiosulfate; Undecaprenyl phosphate; Uracil; Vanillate; Xanthosine; D-Xylose.

Boundary reactions, cytosol, leaves the system: 4-Hydroxy-benzyl alcohol; Bis-molybdopterin guanine dinucleotide; Siroheme.